Organism: Temnothorax longispinosus. Proteins placed by automatic annotation (unreviewed entries).

Sub-pathway: D-glucuronate from myo-inositol
Step 1 of 1: inositol oxygenase (EC 1.13.99.1). Genes: DBV15_02621 (A0A4S2KGS3)
  myo-inositol + O2 = D-glucuronate + H2O + H(+) [RHEA:23696]

Pathway: myo-inositol degradation into D-glucuronate (polyol metabolism) in Temnothorax longispinosus.
